# 3-M syndrome

Organism: Mus musculus
Source: Rat Genome Database disease ontology annotations
Evidence codes: ISO sequence orthology

A syndrome characterized by dwarfism, facial dysmorphia and skeletal abnormalities.

Genes annotated directly (1):
- Cul7 (cullin 7): ISO from CTD; ISO from ClinVar PMID:16142236

Further genes annotated to more specific terms (2):
- Obsl1 (obscurin-like 1)
- Ccdc8 (coiled-coil domain containing 8)

Identifier: DOID:0060241
Synonyms: 3M syndrome; dolichospondylic dysplasia; Gloomy Face Syndrome; Le Merrer syndrome; Miller-McKusick-Malvaux syndrome; Miller-McKusick-Malvaux-Syndrome (3M Syndrome)
Parent terms: is a autosomal recessive disease; is a syndrome; is a Muscle Hypotonia; is a Dwarfism
Child terms with annotated genes: Three M Syndrome 3 (1); Three M Syndrome 1 (2); Three M Syndrome 2 (1)
